Polypeptide chain elongation in Thermosediminibacter litoriperuensis

Class: Protein biosynthesis. Proteins placed by automatic annotation (unreviewed entries).

Other members. Genes: efp (LZ11_01836, A0A5S5ANE4)
